L-homocysteine biosynthesis in Octadecabacter arcticus 238

Class: Amino-acid biosynthesis. Proteins placed by automatic annotation (unreviewed entries).

Sub-pathway: L-homocysteine from S-adenosyl-L-homocysteine
Step 1 of 1: adenosylhomocysteinase (EC 3.13.2.1). Genes: ahcY (OA238_c41920, M9RW68)
  S-adenosyl-L-homocysteine + H2O = L-homocysteine + adenosine [RHEA:21708]
